superpathway of pyrimidine ribonucleosides salvage

Organism: Brassica rapa FPsc
Source: Brapa_FPscCyc table of 20180702 (computationally predicted pathway/genome database)

Identifier: PWY-7196
Pathway class: Pyrimidine Nucleotide Salvage
Sub-pathways: CMP phosphorylation; UTP and CTP de novo biosynthesis; pyrimidine nucleobases salvage I; pyrimidine ribonucleosides salvage I; pyrimidine ribonucleosides salvage II
Linked pathways: cytidine -> transport
Evidence in the reference record: computational

Summary (from the reference record of this pathway):
General Background The essential ribonucleoside triphosphates (UTP and CTP) can be synthesized either de novo (see superpathway of pyrimidine ribonucleotides de novo biosynthesis) or by utilizing free pyrimidine bases (uracil and cytosine) or their nucleosides (uridine and cytidine) by importing them from the environment. Both free bases and nucleosides can be imported into the cell by specialized transporters [PMID 8982282, 22616996, 22857534]. On the other hand, nucleotides (which are phosphorylated) can not be imported due to their negative charge, and thus can not be salvaged from the environment. Salvage is very important for many types of organisms and cells. Studies with the plant Arabidopsis thaliana showed that uracil salvage is necessary for early development [PMID 19563437] and that uridine salvage plays a crucial role in photoassimilate allocation and partioning [PMID 21828290]. The inability to salvage uracil caused a light-dependent dramatic pale-green to albino phenotype, dwarfism and the inability to produce viable progeny in loss-of-function mutants [PMID 19563437]. In mammals it is generally accepted that only the liver and kidney maintain de novo pyrimidine and purine synthesis, and supply other tissues and organs, including the brain, with pyrimidine nucleosides (mainly uridine) and purine nucleosides and bases for nucleotide synthesis [PMID 11782482, 15772079, 16769123]. Any of the pyrimidine bases and pyrimidine nucleosides can in theory serve as a total source of pyrimidine for ribonucleoside triphosphates biosynthesis (and subsequently for deoxyribonucleoside triphosphates synthesis). It is well documented that yeast prefer to salvage nucleobases, while animals prefer the salvage of nucleosides. About This Pathway This superpathway combines multiple routes in which some organisms (including bacteria, yeast and plants) can salvage the pyrimidine ribonucleosides cytidine and uridine and convert them to the ribonucleotide UMP, which can serve as a precursor for the synthesis of all other pyrimidine nucleotides. Since most of the salvage enzymes have higher activity with uridine, most of the available cytidine is coverted to uridine by cytidine deaminase, EC 3.5.4.5, cytidine deaminase. Uridine is then converted to UMP in one of two routes. In the first route, this transformation is achieved in a single step by the enzyme uridine kinase (EC 2.7.1.48). In most organisms this enzyme is also active with cytidine, and thus can form CMP as well (although this has not been shown yet for the plant enzymes). In the second route, uridine is first hydrolyzed to the nucleobase uracil by uridine nucleosidase (EC 3.2.2.3), and the nucleobase is phosphoribosylated to UMP by the enzyme uracil phosphoribosyltransferase (EC 2.4.2.9). Mammals have not been included in this superpathway, since they do not have the enzyme uridine nucleosidase and thus can not convert uridine to uracil. They do utilize a nucleoside kinase-based pathway (see pyrimidine nucleobases salvage I).

Reaction steps:
[pyrimidine ribonucleosides salvage II]
1. H+ + H2O + cytidine => uridine + ammonium (EC 3.5.4.5; CYTIDEAM2-RXN)
   enzyme: cytidine deaminase, encoded by Brara.A02331, Brara.G00073, Brara.K00885, Brara.K00886
2. uridine + H2O => D-ribofuranose + uracil (EC 3.2.2.3; URIDINE-NUCLEOSIDASE-RXN)
   enzyme: uridine nucleosidase, encoded by Brara.C00951, Brara.C01823, Brara.E00848, Brara.F01640
[pyrimidine nucleobases salvage I]
3. 5-phospho-α-D-ribose 1-diphosphate + uracil => diphosphate + UMP (EC 2.4.2.9; URACIL-PRIBOSYLTRANS-RXN)
   enzyme: uracil phosphoribosyltransferase, encoded by Brara.A01640, Brara.B03275, Brara.B03277, Brara.D01105, Brara.F03227, Brara.H00027, Brara.I00290, Brara.I03671, Brara.J01038
[pyrimidine ribonucleosides salvage I]
4. uridine + ATP => H+ + UMP + ADP (EC 2.7.1.48; URIDINEKIN-RXN)
   enzyme: uridine kinase, encoded by Brara.A01640, Brara.B02074, Brara.B03046, Brara.B03275, Brara.B03277, Brara.D01105, Brara.F03227, Brara.H00027, Brara.H02126, Brara.I00290, Brara.J00154, Brara.J01038, Brara.K00223
   follows step 1
5. cytidine + ATP => CMP + ADP + H+ (EC 2.7.1.48, 2.7.1.213; CYTIKIN-RXN)
   no enzyme is linked to this step in the database
[UTP and CTP de novo biosynthesis]
6. ATP + UMP => ADP + UDP (EC 2.7.4.22, 2.7.4.14; RXN-12002)
   enzyme: UMP kinase, encoded by Brara.A01532, Brara.B03596, Brara.C03697, Brara.E02328, Brara.E03045, Brara.I00505, Brara.I04148
7. ATP + UDP => ADP + UTP (EC 2.7.4.6; UDPKIN-RXN)
   enzyme: UDP kinase, encoded by Brara.I01865, Brara.I00736, Brara.H00040, Brara.F02224
   enzyme: nucleoside-diphosphate kinase, encoded by Brara.H02470, Brara.C04116, Brara.B02743, Brara.A01532, Brara.A01394
8. ATP + UTP + L-glutamine + H2O => 2 H+ + ADP + phosphate + CTP + L-glutamate (EC 6.3.4.2; CTPSYN-RXN)
   enzyme: CTP synthase, encoded by Brara.K01800, Brara.I02772, Brara.G00604, Brara.E02838, Brara.E00942, Brara.B02591, Brara.A03322, Brara.A01105
[CMP phosphorylation]
9. ATP + CMP <=> ADP + CDP (EC 2.7.4.14, 2.7.4.25; RXN-11832)
   enzyme: CMP kinase, encoded by Brara.A01532, Brara.B03596, Brara.I00505, Brara.I04148
10. ATP + CDP => ADP + CTP (EC 2.7.4.6; CDPKIN-RXN)
   enzyme: CDP kinase, encoded by Brara.I01865, Brara.I00736, Brara.H00040, Brara.F02224
   enzyme: nucleoside-diphosphate kinase, encoded by Brara.H02470, Brara.C04116, Brara.B02743, Brara.A01532, Brara.A01394

Genes (45): Brara.A02331, Brara.G00073, Brara.K00885, Brara.K00886, Brara.C00951, Brara.C01823, Brara.E00848, Brara.F01640, Brara.A01640, Brara.B03275, Brara.B03277, Brara.D01105, Brara.F03227, Brara.H00027, Brara.I00290, Brara.I03671, Brara.J01038, Brara.B02074, Brara.B03046, Brara.H02126, Brara.J00154, Brara.K00223, Brara.A01532, Brara.B03596, Brara.C03697, Brara.E02328, Brara.E03045, Brara.I00505, Brara.I04148, Brara.I01865, Brara.I00736, Brara.H02470, Brara.H00040, Brara.F02224, Brara.C04116, Brara.B02743, Brara.A01394, Brara.K01800, Brara.I02772, Brara.G00604, Brara.E02838, Brara.E00942, Brara.B02591, Brara.A03322, Brara.A01105
